GDP-L-fucose biosynthesis via de novo pathway in Flavobacterium alvei

Class: Nucleotide-sugar biosynthesis. Proteins placed by automatic annotation (unreviewed entries).

Sub-pathway: GDP-L-fucose from GDP-alpha-D-mannose
Step 2 of 2: GDP-L-fucose synthase (EC 1.1.1.271). Genes: fcl (C3L50_12695, A0A2S5A710)
  GDP-beta-L-fucose + NADP(+) = GDP-4-dehydro-alpha-D-rhamnose + NADPH + H(+) [RHEA:18885]
